16bestgem Desmarestia herbacea MALE: formaldehyde assimilation I (serine pathway)
Organism: Desmarestia herbacea
7 reactions and 30 genes.

- 2-phospho-D-glycerate <-> phosphoenolpyruvate + H2O in the cytosol. 2-Phospho-D-glycerate hydro-lyase, encoded by (D_herbacea_M_contig44_10886_1) or (D_herbacea_M_contig217_5759_1) or (D_herbacea_M_contig129_1887_1) or (D_herbacea_M_contig258_6879_1).
- phosphoenolpyruvate + hydrogencarbonate -> phosphate + oxaloacetate in the cytosol. PEP carboxylase, encoded by (D_herbacea_M_contig250_6740_1) or (D_herbacea_M_contig36_9363_1).
- (S)-malate + NAD+ <-> oxaloacetate + NADH + H+ in the cytosol. (S)-malate:NAD+ oxidoreductase, encoded by (D_herbacea_M_contig125_1730_1) or (D_herbacea_M_contig84_15319_1) or (D_herbacea_M_contig452_11111_1) or (D_herbacea_M_contig452_11111_1 and D_herbacea_M_contig84_15319_1) or (D_herbacea_M_contig405_10352_1) or (D_herbacea_M_contig82_15181_1) or (D_herbacea_M_contig594_13166_1).
- L-serine + a tetrahydrofolate <-> glycine + a 5,10-methylenetetrahydrofolate + H2O in the cytosol. 5,10-Methylenetetrahydrofolate:glycine hydroxymethyltransferase, encoded by (D_herbacea_M_contig79_14890_1) or (D_herbacea_M_contig61_13447_1) or (D_herbacea_M_contig42_10605_1).
- D-glycerate + NAD(P)+ <-> hydroxypyruvate + NAD(P)H + H+ in the cytosol. hydroxypyruvate reductase, encoded by (D_herbacea_M_contig39_9921_1 and D_herbacea_M_contig39_9920_1) or (D_herbacea_M_contig39_9921_1) or (D_herbacea_M_contig39_9920_1) or (D_herbacea_M_contig116_1293_1) or (D_herbacea_M_contig207_5389_1).
- 2-phospho-D-glycerate <-> 3-phospho-D-glycerate in the cytosol. 2-Phospho-D-glycerate 2,3-phosphomutase, encoded by (D_herbacea_M_contig125_1741_1) or (D_herbacea_M_contig39_9895_1) or (D_herbacea_M_contig1_45_1) or (D_herbacea_M_contig71_14339_1) or (D_herbacea_M_contig114_1230_1) or (D_herbacea_M_contig42_10582_1) or (D_herbacea_M_contig125_1721_1) or (D_herbacea_M_contig40_10259_1) or (D_herbacea_M_contig61_13448_1 and D_herbacea_M_contig214_5676_1) or (D_herbacea_M_contig61_13448_1) or (D_herbacea_M_contig41_10411_1).
- a tetrahydrofolate + formaldehyde -> a 5,10-methylenetetrahydrofolate + H2O in the cytosol. formaldehyde thf binding, no gene assigned.

Genes: D_herbacea_M_contig44_10886_1, D_herbacea_M_contig217_5759_1, D_herbacea_M_contig129_1887_1, D_herbacea_M_contig258_6879_1, D_herbacea_M_contig79_14890_1, D_herbacea_M_contig61_13447_1, D_herbacea_M_contig42_10605_1, D_herbacea_M_contig39_9921_1, D_herbacea_M_contig39_9920_1, D_herbacea_M_contig116_1293_1, D_herbacea_M_contig207_5389_1, D_herbacea_M_contig125_1730_1, D_herbacea_M_contig84_15319_1, D_herbacea_M_contig452_11111_1, D_herbacea_M_contig405_10352_1, D_herbacea_M_contig82_15181_1, D_herbacea_M_contig594_13166_1, D_herbacea_M_contig250_6740_1, D_herbacea_M_contig36_9363_1, D_herbacea_M_contig125_1741_1, D_herbacea_M_contig39_9895_1, D_herbacea_M_contig1_45_1, D_herbacea_M_contig71_14339_1, D_herbacea_M_contig114_1230_1, D_herbacea_M_contig42_10582_1, D_herbacea_M_contig125_1721_1, D_herbacea_M_contig40_10259_1, D_herbacea_M_contig61_13448_1, D_herbacea_M_contig214_5676_1, D_herbacea_M_contig41_10411_1